Organism: Rhodoferax antarcticus ANT.BR. Proteins placed by automatic annotation (unreviewed entries).

Member: 3-deoxy-8-phosphooctulonate synthase (EC 2.5.1.55). Genes: kdsA (BLL52_3570, A0A1Q8YBI0)
  D-arabinose 5-phosphate + phosphoenolpyruvate + H2O = 3-deoxy-alpha-D-manno-2-octulosonate-8-phosphate + phosphate [RHEA:14053]

Pathway: lipopolysaccharide biosynthesis (bacterial outer membrane biogenesis) in Rhodoferax antarcticus ANT.BR.
